MapMan bin: Protein homeostasis > autophagy > phagophore expansion > ATG12-ATG5-ATG16 conjugation system
Species: Panicum hallii
Database: MapMan bin assignment (PLAZA 5.0)
Identifier: 19.3.3.3
Parent bin: Protein homeostasis > autophagy > phagophore expansion
Child terms with annotated genes: Protein homeostasis > autophagy > phagophore expansion > ATG12-ATG5-ATG16 conjugation system > ubiquitin-fold protein (ATG12) (1); Protein homeostasis > autophagy > phagophore expansion > ATG12-ATG5-ATG16 conjugation system > regulatory factor (ATG5) (1); Protein homeostasis > autophagy > phagophore expansion > ATG12-ATG5-ATG16 conjugation system > regulatory factor (ATG16) (1); Protein homeostasis > autophagy > phagophore expansion > ATG12-ATG5-ATG16 conjugation system > ATG12-conjugation E2 protein (ATG10) (1)

Protein homeostasis > autophagy > phagophore expansion > ATG12-ATG5-ATG16 conjugation system > ubiquitin-fold protein (ATG12) (1):
- Pahal.1G419100

Protein homeostasis > autophagy > phagophore expansion > ATG12-ATG5-ATG16 conjugation system > regulatory factor (ATG5) (1):
Pahal.1G013300

Protein homeostasis > autophagy > phagophore expansion > ATG12-ATG5-ATG16 conjugation system > regulatory factor (ATG16) (1):
Pahal.9G090100

Protein homeostasis > autophagy > phagophore expansion > ATG12-ATG5-ATG16 conjugation system > ATG12-conjugation E2 protein (ATG10) (1):
Pahal.7G205600
